Coenzyme metabolism > tetrapyrrol biosynthesis > heme biosynthesis and modification > ferrochelatase
Helianthus annuus, MapMan bin assignment (PLAZA 5.0)

Identifier: 7.12.5.1
Parent bin: Coenzyme metabolism > tetrapyrrol biosynthesis > heme biosynthesis and modification

Genes assigned to this bin (2):
- HanXRQChr13g0410671
- HanXRQChr14g0434411
